Chorismate biosynthesis in Nonomuraea rhodomycinica

Class: Metabolic intermediate biosynthesis. Proteins placed by automatic annotation (unreviewed entries).

Sub-pathway: chorismate from D-erythrose 4-phosphate and phosphoenolpyruvate
Step 1 of 7: 3-deoxy-7-phosphoheptulonate synthase (EC 2.5.1.54). Genes: HT134_03535 (A0A7Y6ILM9)
  D-erythrose 4-phosphate + phosphoenolpyruvate + H2O = 7-phospho-2-dehydro-3-deoxy-D-arabino-heptonate + phosphate [RHEA:14717]
Step 2 of 7: 3-dehydroquinate synthase (EC 4.2.3.4). Genes: aroB (HT134_29655, A0A7Y6IWB7)
  7-phospho-2-dehydro-3-deoxy-D-arabino-heptonate = 3-dehydroquinate + phosphate [RHEA:21968]
Step 3 of 7: 3-dehydroquinate dehydratase (EC 4.2.1.10). Genes: aroQ (HT134_31845, A0A7Y6IV33)
  3-dehydroquinate = 3-dehydroshikimate + H2O [RHEA:21096]
Step 5 of 7: shikimate kinase (EC 2.7.1.71). Genes: aroK (HT134_29660, A0A7Y6IU32)
  shikimate + ATP = 3-phosphoshikimate + ADP + H(+) [RHEA:13121]
Step 6 of 7: 3-phosphoshikimate 1-carboxyvinyltransferase (EC 2.5.1.19). Genes: aroA (HT134_33850, A0A7Y6IWE1)
  3-phosphoshikimate + phosphoenolpyruvate = 5-O-(1-carboxyvinyl)-3-phosphoshikimate + phosphate [RHEA:21256]
Step 7 of 7: chorismate synthase (EC 4.2.3.5). Genes: aroC (HT134_29665, A0A7Y6ITS6)
  5-O-(1-carboxyvinyl)-3-phosphoshikimate = chorismate + phosphate [RHEA:21020]
